Organism: Colwellia psychrerythraea. Proteins placed by automatic annotation (unreviewed entries).

Member: D-alanine--D-alanine ligase (EC 6.3.2.4). Genes: ddl (ND2E_1063, A0A099KXF7)
  2 D-alanine + ATP = D-alanyl-D-alanine + ADP + phosphate + H(+) [RHEA:11224]
Member: UDP-N-acetylmuramate dehydrogenase (EC 1.3.1.98). Genes: murB (ND2E_0111, A0A099KGS0), murB (ND2E_1675, A0A099KV76)
  UDP-N-acetyl-alpha-D-muramate + NADP(+) = UDP-N-acetyl-3-O-(1-carboxyvinyl)-alpha-D-glucosamine + NADPH + H(+) [RHEA:12248]
Member: glutamate racemase (EC 5.1.1.3). Genes: murI (ND2E_0713, A0A099KAC4)
  L-glutamate = D-glutamate [RHEA:12813]
Member: UDP-N-acetylmuramoyl-L-alanine--D-glutamate ligase (EC 6.3.2.9). Genes: murD (ND2E_1059, A0A099KZI9)
  UDP-N-acetyl-alpha-D-muramoyl-L-alanine + D-glutamate + ATP = UDP-N-acetyl-alpha-D-muramoyl-L-alanyl-D-glutamate + ADP + phosphate + H(+) [RHEA:16429]
Member: UDP-N-acetylglucosamine 1-carboxyvinyltransferase (EC 2.5.1.7). Genes: murA (ND2E_1456, A0A099KWM5)
  phosphoenolpyruvate + UDP-N-acetyl-alpha-D-glucosamine = UDP-N-acetyl-3-O-(1-carboxyvinyl)-alpha-D-glucosamine + phosphate [RHEA:18681]
Member: UDP-N-acetylmuramate--L-alanine ligase (EC 6.3.2.8). Genes: murC (ND2E_1062, A0A099KYK0)
  UDP-N-acetyl-alpha-D-muramate + L-alanine + ATP = UDP-N-acetyl-alpha-D-muramoyl-L-alanine + ADP + phosphate + H(+) [RHEA:23372]
Member: UDP-N-acetylmuramoyl-L-alanyl-D-glutamate--2,6-diaminopimelate ligase (EC 6.3.2.13). Genes: murE (ND2E_1056, A0A099KX11)
  UDP-N-acetyl-alpha-D-muramoyl-L-alanyl-D-glutamate + meso-2,6-diaminopimelate + ATP = UDP-N-acetyl-alpha-D-muramoyl-L-alanyl-gamma-D-glutamyl-meso-2,6-diaminopimelate + ADP + phosphate + H(+) [RHEA:23676]
Member: peptidoglycan glycosyltransferase (EC 2.4.99.28). Genes: ND2E_4027 (A0A099KEQ7), mrdB (ND2E_2002, A0A099KTI0), ND2E_1211 (A0A099KXI5), ftsW (ND2E_1060, A0A099L085)
  [GlcNAc-(1->4)-Mur2Ac(oyl-L-Ala-gamma-D-Glu-L-Lys-D-Ala-D-Ala)](n)-di-trans,octa-cis-undecaprenyl diphosphate + beta-D-GlcNAc-(1->4)-Mur2Ac(oyl-L-Ala-gamma-D-Glu-L-Lys-D-Ala-D-Ala)-di-trans,octa-cis-undecaprenyl diphosphate = [GlcNAc-(1->4)-Mur2Ac(oyl-L-Ala-gamma-D-Glu-L-Lys-D-Ala-D-Ala)](n+1)-di-trans,octa-cis-undecaprenyl diphosphate + di-trans,octa-cis-undecaprenyl diphosphate + H(+) [RHEA:23708]
Member: UDP-N-acetylmuramoyl-tripeptide--D-alanyl-D-alanine ligase (EC 6.3.2.10). Genes: murF (ND2E_1057, A0A099KYJ5)
  D-alanyl-D-alanine + UDP-N-acetyl-alpha-D-muramoyl-L-alanyl-gamma-D-glutamyl-meso-2,6-diaminopimelate + ATP = UDP-N-acetyl-alpha-D-muramoyl-L-alanyl-gamma-D-glutamyl-meso-2,6-diaminopimeloyl-D-alanyl-D-alanine + ADP + phosphate + H(+) [RHEA:28374]
Member: phospho-N-acetylmuramoyl-pentapeptide-transferase (EC 2.7.8.13). Genes: mraY (ND2E_1058, A0A099KXF3)
  UDP-N-acetyl-alpha-D-muramoyl-L-alanyl-gamma-D-glutamyl-meso-2,6-diaminopimeloyl-D-alanyl-D-alanine + di-trans,octa-cis-undecaprenyl phosphate = di-trans,octa-cis-undecaprenyl diphospho-N-acetyl-alpha-D-muramoyl-L-alanyl-D-glutamyl-meso-2,6-diaminopimeloyl-D-alanyl-D-alanine + UMP [RHEA:28386]
Member: undecaprenyldiphospho-muramoylpentapeptide beta-N-acetylglucosaminyltransferase (EC 2.4.1.227). Genes: murG (ND2E_1061, A0A099KX18)
  di-trans,octa-cis-undecaprenyl diphospho-N-acetyl-alpha-D-muramoyl-L-alanyl-D-glutamyl-meso-2,6-diaminopimeloyl-D-alanyl-D-alanine + UDP-N-acetyl-alpha-D-glucosamine = di-trans,octa-cis-undecaprenyl diphospho-[N-acetyl-alpha-D-glucosaminyl-(1->4)]-N-acetyl-alpha-D-muramoyl-L-alanyl-D-glutamyl-meso-2,6-diaminopimeloyl-D-alanyl-D-alanine + UDP + H(+) [RHEA:31227]
Other members. Genes: murJ (ND2E_0645, A0A099KCD7), ND2E_2142 (A0A099KSD4), mrdA (ND2E_2003, A0A099KV37), ND2E_2000 (A0A099KW45), ftsI (ND2E_1055, A0A099L080), ND2E_1305 (A0A099L0X1)

Pathway: peptidoglycan biosynthesis (cell wall biogenesis) in Colwellia psychrerythraea.
